Target: Hvcn1
Organism: Mus musculus (translated from human by orthology)
Evidence: text mining, prediction, high-throughput screens or automatic expansion of pathway diagrams; not curated as such by hand
Identifier: Q3U2S8
Protein name: Voltage-gated hydrogen channel 1

Text-mined or predicted regulation:
Transcription factors without a cited paper, each regulates transcription of Hvcn1: Batf, Bcl11a, Bcl3, Cebpb, Chd2, E2f6, Ebf1, Elk4, Ep300, Gata2, Hdac2, Irf4, Jund, Mafk, Mef2a, Mef2c, Nfkb1, Pax5, Polr3a, Rad21, Smarcc1, Sp1, Spi1, Tal1, Tcf12, Tfap2c, Usf1, Yy1 [ENCODE-distal]; Bhlhe22, Terf2 [ReMap, DoRothEA confidence D]; Cebpa, Ets1, Fos, Foxa1, Hnf4a, Znf263 [PAZAR, DoRothEA confidence D]; Ctcf, Egr1 [ENCODE-distal, PAZAR, DoRothEA confidence D]; Zeb1 [ENCODE-distal, ReMap, DoRothEA confidence D]